Organism: Eufriesea mexicana. Proteins placed by automatic annotation (unreviewed entries).

Other members. Genes: WN48_03923 (A0A310SMF0)

Pathway: methylglyoxal degradation (secondary metabolite metabolism) in Eufriesea mexicana.
